Pyruvate fermentation in Proteus mirabilis HI4320

Class: Fermentation. Proteins placed by automatic annotation (unreviewed entries).

Sub-pathway: formate from pyruvate
Step 1 of 1: formate C-acetyltransferase (EC 2.3.1.54). Genes: pflB (PMI0705, B4EV98)
  formate + acetyl-CoA = pyruvate + CoA [RHEA:11844]
